Organism: Micromonas commoda
Source: MapMan bin assignment (PLAZA 5.0)

Photoreceptor (2):
MCO04G162, MCO15G460

MapMan bin: External stimuli response > light > UV-A/blue light > cryptochrome-mediated photoperception
Identifier: 26.1.2.1
Parent bin: External stimuli response > light > UV-A/blue light
Child terms with annotated genes: External stimuli response > light > UV-A/blue light > cryptochrome-mediated photoperception > cryptochrome photoreceptor (CRY) (2)
